Thiamine diphosphate biosynthesis in Bartonella fuyuanensis

Class: Cofactor biosynthesis. Proteins placed by automatic annotation (unreviewed entries).

Sub-pathway: thiamine phosphate from 4-amino-2-methyl-5-diphosphomethylpyrimidine and 4-methyl-5-(2-phosphoethyl)-thiazole
Step 1 of 1: thiamine phosphate synthase (EC 2.5.1.3). Genes: GGR08_000326 (A0A840E1H8)
  2-(2-carboxy-4-methylthiazol-5-yl)ethyl phosphate + 4-amino-2-methyl-5-(diphosphooxymethyl)pyrimidine + 2 H(+) = thiamine phosphate + CO2 + diphosphate [RHEA:47848]
  2-[(2R,5Z)-2-carboxy-4-methylthiazol-5(2H)-ylidene]ethyl phosphate + 4-amino-2-methyl-5-(diphosphooxymethyl)pyrimidine + 2 H(+) = thiamine phosphate + CO2 + diphosphate [RHEA:47844]
  4-methyl-5-(2-phosphooxyethyl)-thiazole + 4-amino-2-methyl-5-(diphosphooxymethyl)pyrimidine + H(+) = thiamine phosphate + diphosphate [RHEA:22328]

Not placed at a step:
Member: phosphomethylpyrimidine synthase (EC 4.1.99.17). Genes: thiC (GGR08_000330, A0A840DX07)
  5-amino-1-(5-phospho-beta-D-ribosyl)imidazole + S-adenosyl-L-methionine = 4-amino-2-methyl-5-(phosphooxymethyl)pyrimidine + CO + 5'-deoxyadenosine + formate + L-methionine + 3 H(+) [RHEA:24840]
Member: thiazole synthase (EC 2.8.1.10). Genes: thiG (GGR08_000327, A0A840E2Q3)
  [ThiS sulfur-carrier protein]-C-terminal-Gly-aminoethanethioate + 2-iminoacetate + 1-deoxy-D-xylulose 5-phosphate = [ThiS sulfur-carrier protein]-C-terminal Gly-Gly + 2-[(2R,5Z)-2-carboxy-4-methylthiazol-5(2H)-ylidene]ethyl phosphate + 2 H2O + H(+) [RHEA:26297]
Other members. Genes: GGR08_000118 (A0A840DZ33), GGR08_000325 (A0A840DZL7)
